(S)-3-hydroxy-3-methylglutaryl-CoA degradation in Laticauda laticaudata

Class: Metabolic intermediate metabolism. Proteins placed by automatic annotation (unreviewed entries).

Sub-pathway: acetoacetate from (S)-3-hydroxy-3-methylglutaryl-CoA
Step 1 of 1: hydroxymethylglutaryl-CoA lyase (EC 4.1.3.4). Genes: HMGCL (A0A8C5S3N0)
  (3S)-3-hydroxy-3-methylglutaryl-CoA = acetoacetate + acetyl-CoA [RHEA:24404]
